L-homocysteine biosynthesis in Phoenix dactylifera

Class: Amino-acid biosynthesis. Proteins placed by automatic annotation (unreviewed entries).

Sub-pathway: L-homocysteine from S-adenosyl-L-homocysteine
Step 1 of 1: adenosylhomocysteinase (EC 3.13.2.1). Genes: LOC103696915 (A0A8B7BHG9), LOC103710610 (A0A8B7C9X3), LOC103717175 (A0A8B7CPZ3)
  S-adenosyl-L-homocysteine + H2O = L-homocysteine + adenosine [RHEA:21708]
